Chorismate biosynthesis in Magnaporthiopsis poae ATCC 64411

Class: Metabolic intermediate biosynthesis. Proteins placed by automatic annotation (unreviewed entries).

Sub-pathway: chorismate from D-erythrose 4-phosphate and phosphoenolpyruvate
Step 6 of 7: 3-phosphoshikimate 1-carboxyvinyltransferase (EC 2.5.1.19); 3-dehydroquinate synthase (EC 4.2.3.4); 3-dehydroquinate dehydratase (EC 4.2.1.10); shikimate dehydrogenase (NADP(+)) (EC 1.1.1.25); shikimate kinase (EC 2.7.1.71). Genes: MAPG_11739 (A0A0C4EG25)
  3-phosphoshikimate + phosphoenolpyruvate = 5-O-(1-carboxyvinyl)-3-phosphoshikimate + phosphate [RHEA:21256]
  7-phospho-2-dehydro-3-deoxy-D-arabino-heptonate = 3-dehydroquinate + phosphate [RHEA:21968]
  3-dehydroquinate = 3-dehydroshikimate + H2O [RHEA:21096]
  shikimate + NADP(+) = 3-dehydroshikimate + NADPH + H(+) [RHEA:17737]
  shikimate + ATP = 3-phosphoshikimate + ADP + H(+) [RHEA:13121]
Step 7 of 7: chorismate synthase (EC 4.2.3.5). Genes: MAPG_04640 (A0A0C4DX99)
  5-O-(1-carboxyvinyl)-3-phosphoshikimate = chorismate + phosphate [RHEA:21020]
